Phospholipid metabolism in Clostridium chauvoei JF4335

Class: Lipid metabolism. Proteins placed by automatic annotation (unreviewed entries).

Member: phosphate acyltransferase (EC 2.3.1.274). Genes: plsX (CCH01_12100, S6FLT7)
  a fatty acyl-[ACP] + phosphate = an acyl phosphate + holo-[ACP] [RHEA:42292]
